L-leucine biosynthesis in Acidovorax carolinensis

Class: Amino-acid biosynthesis. Proteins placed by automatic annotation (unreviewed entries).

Sub-pathway: L-leucine from 3-methyl-2-oxobutanoate
Step 1 of 4: 2-isopropylmalate synthase (EC 2.3.3.13). Genes: leuA (CBP34_12430, A0A240U356)
  3-methyl-2-oxobutanoate + acetyl-CoA + H2O = (2S)-2-isopropylmalate + CoA + H(+) [RHEA:21524]
Step 2 of 4: 3-isopropylmalate dehydratase (EC 4.2.1.33). Genes: leuD (CBP34_14210, A0A240U436), leuC (CBP36_14215, A0A240UEC0)
  (2R,3S)-3-isopropylmalate = (2S)-2-isopropylmalate [RHEA:32287]
Step 3 of 4: 3-isopropylmalate dehydrogenase (EC 1.1.1.85). Genes: leuB (CBP36_14230, A0A240UEB1)
  (2R,3S)-3-isopropylmalate + NAD(+) = 4-methyl-2-oxopentanoate + CO2 + NADH [RHEA:32271]
Step 4 of 4: branched-chain-amino-acid transaminase (EC 2.6.1.42). Genes: ilvE (CBP36_01060, A0A240U7Z7)
  L-leucine + 2-oxoglutarate = 4-methyl-2-oxopentanoate + L-glutamate [RHEA:18321]
  L-valine + 2-oxoglutarate = 3-methyl-2-oxobutanoate + L-glutamate [RHEA:24813]
  L-isoleucine + 2-oxoglutarate = (S)-3-methyl-2-oxopentanoate + L-glutamate [RHEA:24801]
Step 4 of 4: branched-chain-amino-acid transaminase (EC 2.6.1.42). Genes: ilvE (CBP34_00965, A0A240TY48)
  L-isoleucine + 2-oxoglutarate = (S)-3-methyl-2-oxopentanoate + L-glutamate [RHEA:24801]
  L-valine + 2-oxoglutarate = 3-methyl-2-oxobutanoate + L-glutamate [RHEA:24813]
  L-leucine + 2-oxoglutarate = 4-methyl-2-oxopentanoate + L-glutamate [RHEA:18321]

Not placed at a step:
Other members. Genes: leuA (CBP36_12540, A0ACD6B1D6), leuD (CBP36_14225, A0ACD6B1G1), leuB (CBP34_14215, A0ACD6B1Q3)
